L-tryptophan degradation via kynurenine pathway in Glarea lozoyensis ATCC 20868

Class: Amino-acid degradation. Proteins placed by automatic annotation (unreviewed entries).

Sub-pathway: L-kynurenine from L-tryptophan
Step 2 of 2: arylformamidase (EC 3.5.1.9). Genes: GLAREA_10825 (S3DDE8)
  N-formyl-L-kynurenine + H2O = L-kynurenine + formate + H(+) [RHEA:13009]
